Atg4c
Organism: Rattus norvegicus (translated from human by orthology)
Evidence: text mining, prediction, high-throughput screens or automatic expansion of pathway diagrams; not curated as such by hand
Identifier: A0A8I5ZXZ8

Text-mined or predicted regulation:
- Tal1 regulates transcription of Atg4c [PAZAR, DoRothEA confidence D; PMID 21795385]
- Transcription factors without a cited paper, each regulates transcription of Atg4c: A0A8I5ZMQ8 [ARACNe-GTEx, PAZAR, DoRothEA confidence D]; A6HTZ6, Gata1 [ENCODE-proximal]; A6IHU9, Egr1, Ets1, Foxa1, Gata2, Gata3, Hnf4a, Tfap2c [PAZAR, DoRothEA confidence D]; A6IYS9 [ReMap, DoRothEA confidence D]; Six5 [ENCODE-proximal, ReMap, DoRothEA confidence D]